Organism: Methylococcus geothermalis. Proteins placed by automatic annotation (unreviewed entries).

Sub-pathway: (S)-tetrahydrodipicolinate from L-aspartate
Step 1 of 4: aspartate kinase (EC 2.7.2.4). Genes: GNH96_01480 (A0A858Q4M0)
  L-aspartate + ATP = 4-phospho-L-aspartate + ADP [RHEA:23776]
Step 2 of 4: aspartate-semialdehyde dehydrogenase (EC 1.2.1.11). Genes: asd (GNH96_06835, A0A858Q785)
  L-aspartate 4-semialdehyde + phosphate + NADP(+) = 4-phospho-L-aspartate + NADPH + H(+) [RHEA:24284]
Step 3 of 4: 4-hydroxy-tetrahydrodipicolinate synthase (EC 4.3.3.7). Genes: dapA (GNH96_06000, A0A858Q779)
  L-aspartate 4-semialdehyde + pyruvate = (2S,4S)-4-hydroxy-2,3,4,5-tetrahydrodipicolinate + H2O + H(+) [RHEA:34171]
Step 4 of 4: 4-hydroxy-tetrahydrodipicolinate reductase (EC 1.17.1.8). Genes: dapB (GNH96_06700, A0A858Q7B1)
  (S)-2,3,4,5-tetrahydrodipicolinate + NAD(+) + H2O = (2S,4S)-4-hydroxy-2,3,4,5-tetrahydrodipicolinate + NADH + H(+) [RHEA:35323]
  (S)-2,3,4,5-tetrahydrodipicolinate + NADP(+) + H2O = (2S,4S)-4-hydroxy-2,3,4,5-tetrahydrodipicolinate + NADPH + H(+) [RHEA:35331]

Sub-pathway: LL-2,6-diaminopimelate from (S)-tetrahydrodipicolinate (succinylase route)
Step 1 of 3: 2,3,4,5-tetrahydropyridine-2,6-dicarboxylate N-succinyltransferase (EC 2.3.1.117). Genes: dapD (GNH96_09205, A0A858Q8H1)
  (S)-2,3,4,5-tetrahydrodipicolinate + succinyl-CoA + H2O = (S)-2-succinylamino-6-oxoheptanedioate + CoA [RHEA:17325]
Step 3 of 3: succinyl-diaminopimelate desuccinylase (EC 3.5.1.18). Genes: dapE (GNH96_07570, A0A858Q7R2)
  N-succinyl-(2S,6S)-2,6-diaminopimelate + H2O = (2S,6S)-2,6-diaminopimelate + succinate [RHEA:22608]

Sub-pathway: DL-2,6-diaminopimelate from LL-2,6-diaminopimelate
Step 1 of 1: diaminopimelate epimerase (EC 5.1.1.7). Genes: dapF (GNH96_05210, A0A858Q6F6)
  (2S,6S)-2,6-diaminopimelate = meso-2,6-diaminopimelate [RHEA:15393]

Sub-pathway: L-lysine from DL-2,6-diaminopimelate
Step 1 of 1: diaminopimelate decarboxylase (EC 4.1.1.20). Genes: lysA (GNH96_05205, A0A858Q6D4)
  meso-2,6-diaminopimelate + H(+) = L-lysine + CO2 [RHEA:15101]

Pathway: L-lysine biosynthesis via DAP pathway (amino-acid biosynthesis) in Methylococcus geothermalis.
